Cysteine Metabolism in Rhizobium arenae MIM27
Subsystem of EMBL GEMs Rhizobium arenae MIM27, a genome-scale metabolic model of Rhizobium arenae MIM27. It holds 10 reactions and 20 genes.
The model file names no subsystems; reactions are grouped by the subsystem or pathway that their identifiers have in BiGG, VMH, KEGG or MetaCyc, so a group may be only a fragment of its pathway.

- Cys-Gly + H2O => L-Cysteine + Glycine in the cytosol. Alanyl aminopeptidase (cys-gly) (EC 3.4.13.18), encoded by WP_075290229.1 or WP_075290330.1 or WP_075290894.1.
- L-Cysteine + H2O => Hydrogen sulfide + Ammonium + Pyruvate in the cytosol. Cysteine Desulfhydrase (EC 4.4.1.8), encoded by WP_075288843.1.
- O-Acetyl-L-serine + Hydrogen sulfide => Acetate + L-Cysteine + H+ in the cytosol. Cysteine synthase (EC 2.5.1.65), encoded by WP_075288673.1 or WP_075289058.1 or WP_075290901.1.
- ATP + GTP + H2O + Sulfate => Adenosine 5'-phosphosulfate + GDP + Phosphate + Diphosphate in the cytosol. Sulfate adenyltransferase (EC 2.7.7.4), encoded by WP_075288717.1 or (WP_075290101.1 and WP_075290102.1).
- Adenosine 5'-phosphosulfate + ATP => ADP + H+ + 3'-Phosphoadenylyl sulfate in the cytosol. Adenylyl-sulfate kinase (EC 2.7.1.25), encoded by WP_075290734.1.
- 3'-Phosphoadenylyl sulfate + Reduced thioredoxin => 2 H+ + Adenosine 3',5'-bisphosphate + Sulfite + Oxidized thioredoxin in the cytosol. Phosphoadenylyl-sulfate reductase (thioredoxin) (EC 1.8.4.8), encoded by WP_056324155.1.
- H2O + Adenosine 3',5'-bisphosphate => AMP + Phosphate in the cytosol. 3',5'-bisphosphate nucleotidase (EC 3.1.3.7), encoded by WP_075288891.1 or WP_075289542.1 or WP_075289959.1.
- Glutaredoxin (reduced) + 3'-Phosphoadenylyl sulfate => Glutaredoxin (oxidized) + 2 H+ + Adenosine 3',5'-bisphosphate + Sulfite in the cytosol. Phosphoadenylyl-sulfate reductase (glutaredoxin) (EC 1.8.4.8), encoded by WP_075291474.1 or WP_075292639.1.
- Acetyl-CoA + L-Serine <=> O-Acetyl-L-serine + Coenzyme A in the cytosol. Serine O-acetyltransferase (EC 2.3.1.30), encoded by WP_075289075.1 or WP_075289300.1.
- O-Acetyl-L-serine + Thiosulfate => Acetate + S-Sulfo-L-cysteine in the cytosol. O-acetyl-L-serine sulfhydrylase (EC 2.5.1.47), encoded by WP_075292482.1.

Genes: WP_075290734.1, WP_075290229.1, WP_075290330.1, WP_075290894.1, WP_075288891.1, WP_075289542.1, WP_075289959.1, WP_075288843.1, WP_075288673.1, WP_075289058.1, WP_075290901.1, WP_056324155.1, WP_075291474.1, WP_075292639.1, WP_075288717.1, WP_075290101.1, WP_075290102.1, WP_075289075.1, WP_075289300.1, WP_075292482.1